A KEGG organism pathway
Organism: Brevundimonas naejangsanensis (Prokaryotes > Bacteria > Alphaproteobacteria > Brevundimonas)
Projected from a reference pathway through KEGG orthologs, so not all of it need apply to this organism.

Reactions
* L-Tryptophan => L-Formylkynurenine. L-Tryptophan + Oxygen <=> L-Formylkynurenine (R00678, EC 1.13.11.11). Catalysed by tryptophan 2,3-dioxygenase: DA69_10705.
* L-Formylkynurenine => L-Kynurenine. L-Formylkynurenine + H2O <=> Formate + L-Kynurenine (R01959, EC 3.5.1.9). Catalysed by arylformamidase: DA69_10460.
* 3-Hydroxyanthranilate => Cinnavalininate. 2 3-Hydroxyanthranilate + 4 Oxygen <=> Cinnavalininate + 2 Superoxide + 2 Hydrogen peroxide + 2 H+ (R02670, EC 1.11.1.6). Catalysed by catalase: DA69_01695.
* Indole-3-acetaldehyde => Indole-3-acetate. Indole-3-acetaldehyde + NAD+ + H2O <=> Indole-3-acetate + NADH + H+ (R02678, EC 1.2.1.3). Catalysed by aldehyde dehydrogenase (NAD+): DA69_03120, DA69_08015.
* 3-Indoleacetonitrile => Indole-3-acetate. 3-Indoleacetonitrile + 2 H2O <=> Indole-3-acetate + Ammonia (R03093, EC 3.5.5.1). Catalysed by nitrilase: DA69_02075.
* Formylanthranilate => Anthranilate. Formylanthranilate + H2O <=> Formate + Anthranilate (R00988, EC 3.5.1.9). Catalysed by arylformamidase: DA69_10460.
* 2-Oxoadipate => Glutaryl-CoA. 2-Oxoadipate + CoA + NAD+ <=> Glutaryl-CoA + CO2 + NADH + H+ (R01933, EC 1.2.1.-). Catalysed by dihydrolipoyl dehydrogenase: DA69_11100, DA69_13680, DA69_05775; 2-oxoglutarate dehydrogenase E2 component (dihydrolipoamide succinyltransferase): DA69_12935.
* Glutaryl-CoA => Crotonoyl-CoA. Glutaryl-CoA + Electron-transferring flavoprotein <=> Crotonoyl-CoA + Reduced electron-transferring flavoprotein + CO2 (R02488, EC 1.3.8.6). Catalysed by glutaryl-CoA dehydrogenase: DA69_03015, DA69_12950.
* Crotonoyl-CoA => (S)-3-Hydroxybutanoyl-CoA. (S)-3-Hydroxybutanoyl-CoA <=> Crotonoyl-CoA + H2O (R03026, EC 4.2.1.17). Catalysed by 3-hydroxyacyl-CoA dehydrogenase / enoyl-CoA hydratase / 3-hydroxybutyryl-CoA epimerase: DA69_13495.
* (S)-3-Hydroxybutanoyl-CoA => Acetoacetyl-CoA. (S)-3-Hydroxybutanoyl-CoA + NAD+ <=> Acetoacetyl-CoA + NADH + H+ (R01975, EC 1.1.1.35). Catalysed by 3-hydroxyacyl-CoA dehydrogenase / enoyl-CoA hydratase / 3-hydroxybutyryl-CoA epimerase: DA69_13495.
* Acetoacetyl-CoA => Acetyl-CoA. 2 Acetyl-CoA <=> CoA + Acetoacetyl-CoA (R00238, EC 2.3.1.9). Catalysed by acetyl-CoA C-acetyltransferase: DA69_13965, DA69_08300, DA69_13500, DA69_05990.
* 5-Hydroxy-N-formylkynurenine => 5-Hydroxykynurenine. 5-Hydroxy-N-formylkynurenine + H2O <=> 5-Hydroxykynurenine + Formate (R04911, EC 3.5.1.9). Catalysed by arylformamidase: DA69_10460.
* 5-Hydroxyindoleacetaldehyde => 5-Hydroxyindoleacetate. 5-Hydroxyindoleacetaldehyde + NAD+ + H2O <=> 5-Hydroxyindoleacetate + H+ + NADH (R04903, EC 1.2.1.3). Catalysed by aldehyde dehydrogenase (NAD+): DA69_03120, DA69_08015.

Name of this pathway: Tryptophan metabolism - Brevundimonas naejangsanensis
KEGG pathway bne00380
Class: Metabolism > Amino acid metabolism
